Valine, leucine and isoleucine degradation - Teichococcus cervicalis
KEGG pathway rcv00280
Organism: Teichococcus cervicalis (Prokaryotes > Bacteria > Alphaproteobacteria > Roseomonas)
Genes are placed on KEGG's reference pathway by orthology. The organism may not use every step.
Class: Metabolism > Amino acid metabolism

## Leucine degradation, leucine => acetoacetate + acetyl-CoA (module M00036, partly present)
1. L-Leucine <=> 4-Methyl-2-oxopentanoate. L-Leucine + 2-Oxoglutarate <=> 4-Methyl-2-oxopentanoate + L-Glutamate (R01090, EC 2.6.1.42). Catalysed by branched-chain amino acid aminotransferase: PFY06_00210, PFY06_08710.
2. 4-Methyl-2-oxopentanoate + Enzyme N6-(lipoyl)lysine => [Dihydrolipoyllysine-residue (2-methylpropanoyl)transferase] S-(3-methylbutanoyl)dihydrolipoyllysine. Reaction R07601 then R07602. No gene is listed for this step.
3. [Dihydrolipoyllysine-residue (2-methylpropanoyl)transferase] S-(3-methylbutanoyl)dihydrolipoyllysine => 3-Methylbutanoyl-CoA + Enzyme N6-(dihydrolipoyl)lysine. Reaction R04097. No gene is listed for this step.
4. Enzyme N6-(dihydrolipoyl)lysine => Enzyme N6-(lipoyl)lysine. Enzyme N6-(dihydrolipoyl)lysine + NAD+ <=> Enzyme N6-(lipoyl)lysine + NADH + H+ (R07618, EC 1.8.1.4). Catalysed by dihydrolipoyl dehydrogenase: lpdA (PFY06_05265), lpdA (PFY06_09155).
5. From the product of step 3: 3-Methylbutanoyl-CoA => 3-Methylcrotonyl-CoA. 3-Methylbutanoyl-CoA + FAD <=> 3-Methylcrotonyl-CoA + FADH2 (R04095, EC 1.3.8.4, 1.3.8.7). Catalysed by acyl-CoA dehydrogenase: PFY06_16455, PFY06_10010, PFY06_10040, PFY06_11980, PFY06_16465; isovaleryl-CoA dehydrogenase: PFY06_06750.
6. 3-Methylcrotonyl-CoA => 3-Methylglutaconyl-CoA. ATP + 3-Methylcrotonyl-CoA + HCO3- <=> ADP + Orthophosphate + 3-Methylglutaconyl-CoA (R04138, EC 6.4.1.4). Catalysed by 3-methylcrotonyl-CoA carboxylase alpha subunit: PFY06_06765; 3-methylcrotonyl-CoA carboxylase beta subunit: PFY06_06755.
7. 3-Methylglutaconyl-CoA <=> (S)-3-Hydroxy-3-methylglutaryl-CoA. (S)-3-Hydroxy-3-methylglutaryl-CoA <=> 3-Methylglutaconyl-CoA + H2O (R02085, EC 4.2.1.18). Catalysed by methylglutaconyl-CoA hydratase: PFY06_06760.
8. (S)-3-Hydroxy-3-methylglutaryl-CoA => Acetoacetate. (S)-3-Hydroxy-3-methylglutaryl-CoA <=> Acetyl-CoA + Acetoacetate (R01360, EC 4.1.3.4). Catalysed by hydroxymethylglutaryl-CoA lyase: PFY06_13770.

## Further reactions
- (S)-2-Methylbutanoyl-CoA => 2-Methylbut-2-enoyl-CoA. (S)-2-Methylbutanoyl-CoA + Acceptor <=> 2-Methylbut-2-enoyl-CoA + Reduced acceptor (R03172, EC 1.3.8.7). Catalysed by acyl-CoA dehydrogenase: PFY06_16455, PFY06_10010, PFY06_10040, PFY06_11980, PFY06_16465.
- 2-Methylbut-2-enoyl-CoA => (2S,3S)-3-Hydroxy-2-methylbutanoyl-CoA. (2S,3S)-3-Hydroxy-2-methylbutanoyl-CoA <=> 2-Methylbut-2-enoyl-CoA + H2O (R04204, EC 4.2.1.17). Catalysed by enoyl-CoA hydratase: PFY06_17375.
- Acetyl-CoA <=> Acetoacetyl-CoA. 2 Acetyl-CoA <=> CoA + Acetoacetyl-CoA (R00238, EC 2.3.1.9). Catalysed by acetyl-CoA C-acetyltransferase: PFY06_16485, PFY06_17695, PFY06_02220, PFY06_04130.
- 2-Methylpropanoyl-CoA => 2-Methylprop-2-enoyl-CoA. 2-Methylpropanoyl-CoA + Acceptor <=> 2-Methylprop-2-enoyl-CoA + Reduced acceptor (R02661, EC 1.3.8.7). Catalysed by acyl-CoA dehydrogenase: PFY06_16455, PFY06_10010, PFY06_10040, PFY06_11980, PFY06_16465.
- 2-Methylprop-2-enoyl-CoA => (S)-3-Hydroxyisobutyryl-CoA. 2-Methylprop-2-enoyl-CoA + H2O <=> (S)-3-Hydroxyisobutyryl-CoA (R04224, EC 4.2.1.17). Catalysed by enoyl-CoA hydratase: PFY06_17375.
- (S)-3-Hydroxyisobutyrate <=> (S)-Methylmalonate semialdehyde. (S)-3-Hydroxyisobutyrate + NAD+ <=> (S)-Methylmalonate semialdehyde + NADH + H+ (R05066, EC 1.1.1.31). Catalysed by 3-hydroxyisobutyrate dehydrogenase: PFY06_19400, PFY06_21385.
- (S)-Methylmalonate semialdehyde => Methylmalonate. (S)-Methylmalonate semialdehyde + NAD+ + H2O <=> Methylmalonate + NADH + H+ (R03869, EC 1.2.1.3). Catalysed by aldehyde dehydrogenase (NAD+): PFY06_06960, PFY06_12025, PFY06_21380.
- 3-Methylcrotonyl-CoA <=> 3-Hydroxyisovaleryl-CoA. 3-Hydroxyisovaleryl-CoA <=> 3-Methylcrotonyl-CoA + H2O (R04137, EC 4.2.1.17). Catalysed by enoyl-CoA hydratase: PFY06_17375.
- Acetoacetate <=> Acetoacetyl-CoA. Succinyl-CoA + Acetoacetate <=> Succinate + Acetoacetyl-CoA (R00410, EC 2.8.3.5). Catalysed by 3-oxoacid CoA-transferase subunit A: PFY06_00515; 3-oxoacid CoA-transferase subunit B: PFY06_00510.
- L-Valine <=> 3-Methyl-2-oxobutanoic acid. L-Valine + 2-Oxoglutarate <=> 3-Methyl-2-oxobutanoic acid + L-Glutamate (R01214, EC 2.6.1.42). Catalysed by branched-chain amino acid aminotransferase: PFY06_00210, PFY06_08710.
- L-Isoleucine <=> (S)-3-Methyl-2-oxopentanoic acid. L-Isoleucine + 2-Oxoglutarate <=> (S)-3-Methyl-2-oxopentanoic acid + L-Glutamate (R02199, EC 2.6.1.42). Catalysed by branched-chain amino acid aminotransferase: PFY06_00210, PFY06_08710.
- L-3-Aminoisobutanoate <=> (S)-Methylmalonate semialdehyde. L-Alanine + (S)-Methylmalonate semialdehyde <=> Pyruvate + L-3-Aminoisobutanoate (R04187, EC 2.6.1.18). Catalysed by beta-alanine--pyruvate transaminase: PFY06_18020, PFY06_01305.
